MapMan bin: Multi-process regulation > RAM (Regulation of Ace2 and Morphogenesis) signalling > scaffold component (MO25)
Species: Quercus lobata
Database: MapMan bin assignment (PLAZA 5.0)
Identifier: 27.12.4
Parent bin: Multi-process regulation > RAM (Regulation of Ace2 and Morphogenesis) signalling

Genes assigned to this bin (2):
- LOC115991546 (Mo25 family protein)
- LOC115994267 (Mo25 family protein)
